Pathway: Selenocompound metabolism - Bulleidia sp. zg-1006
KEGG pathway bull00450
Organism: Bulleidia sp. zg-1006 (Prokaryotes > Bacteria > other Bacillota > Bulleidia)
Genes are placed on KEGG's reference pathway by orthology. The organism may not use every step.
Class: Metabolism > Metabolism of other amino acids

## Reactions
  L-Selenocysteine => L-Alanine + Hydrogen selenide. L-Selenocysteine + Reduced acceptor <=> Hydrogen selenide + L-Alanine + Acceptor (R03599, EC 4.4.1.16). Catalysed by cysteine desulfurase / selenocysteine lyase: JOS54_04320.
  L-Selenomethionine => Selenomethionyl-tRNA(Met). ATP + L-Selenomethionine + tRNA(Met) <=> AMP + Diphosphate + Selenomethionyl-tRNA(Met) (R04773, EC 6.1.1.10). Catalysed by methionyl-tRNA synthetase: metG (JOS54_00200).
  Selenite => Hydrogen selenide. Hydrogen selenide + 3 NADP+ + 3 H2O <=> Selenite + 3 NADPH + 5 H+ (R03596, EC 1.8.1.9). Catalysed by thioredoxin reductase (NADPH): JOS54_02960.
  Methylselenic acid => Methaneselenol. 2 NADPH + 2 H+ + Methylselenic acid <=> 2 NADP+ + 2 H2O + Methaneselenol (R09372, EC 1.8.1.9). Catalysed by thioredoxin reductase (NADPH): JOS54_02960.
